IMP biosynthesis via de novo pathway in Bradyrhizobium betae

Class: Purine metabolism. Proteins placed by automatic annotation (unreviewed entries).

Sub-pathway: IMP from 5-formamido-1-(5-phospho-D-ribosyl)imidazole-4-carboxamide
Step 1 of 1: IMP cyclohydrolase (EC 3.5.4.10); phosphoribosylaminoimidazolecarboxamide formyltransferase (EC 2.1.2.3). Genes: purH (B5V03_11025, A0A4Q1VB87)
  IMP + H2O = 5-formamido-1-(5-phospho-D-ribosyl)imidazole-4-carboxamide [RHEA:18445]
  (6R)-10-formyltetrahydrofolate + 5-amino-1-(5-phospho-beta-D-ribosyl)imidazole-4-carboxamide = 5-formamido-1-(5-phospho-D-ribosyl)imidazole-4-carboxamide + (6S)-5,6,7,8-tetrahydrofolate [RHEA:22192]

Sub-pathway: N(1)-(5-phospho-D-ribosyl)glycinamide from 5-phospho-alpha-D-ribose 1-diphosphate
Step 1 of 2: amidophosphoribosyltransferase (EC 2.4.2.14). Genes: purF (B5V03_26190, A0A4Q1UUJ8)
  5-phospho-beta-D-ribosylamine + L-glutamate + diphosphate = 5-phospho-alpha-D-ribose 1-diphosphate + L-glutamine + H2O [RHEA:14905]
Step 2 of 2: phosphoribosylamine--glycine ligase (EC 6.3.4.13). Genes: purD (B5V03_02430, A0A4Q1VLQ1)
  5-phospho-beta-D-ribosylamine + glycine + ATP = N(1)-(5-phospho-beta-D-ribosyl)glycinamide + ADP + phosphate + H(+) [RHEA:17453]

Sub-pathway: N(2)-formyl-N(1)-(5-phospho-D-ribosyl)glycinamide from N(1)-(5-phospho-D-ribosyl)glycinamide (10-formyl THF route)
Step 1 of 1: phosphoribosylglycinamide formyltransferase 1 (EC 2.1.2.2). Genes: purN (B5V03_25840, A0A4Q1UTS3)
  N(1)-(5-phospho-beta-D-ribosyl)glycinamide + (6R)-10-formyltetrahydrofolate = N(2)-formyl-N(1)-(5-phospho-beta-D-ribosyl)glycinamide + (6S)-5,6,7,8-tetrahydrofolate + H(+) [RHEA:15053]

Sub-pathway: 5-amino-1-(5-phospho-D-ribosyl)imidazole from N(2)-formyl-N(1)-(5-phospho-D-ribosyl)glycinamide
Step 1 of 2: phosphoribosylformylglycinamidine synthase (EC 6.3.5.3). Genes: purL (B5V03_07125, A0A4Q1VET0), purS (B5V03_07150, A0A4V1P7D7)
  N(2)-formyl-N(1)-(5-phospho-beta-D-ribosyl)glycinamide + L-glutamine + ATP + H2O = 2-formamido-N(1)-(5-O-phospho-beta-D-ribosyl)acetamidine + L-glutamate + ADP + phosphate + H(+) [RHEA:17129]
Step 1 of 2: phosphoribosylformylglycinamidine synthase (EC 6.3.5.3); glutaminase (EC 3.5.1.2). Genes: purQ (B5V03_07140, A0A4Q1VFC2)
  N(2)-formyl-N(1)-(5-phospho-beta-D-ribosyl)glycinamide + L-glutamine + ATP + H2O = 2-formamido-N(1)-(5-O-phospho-beta-D-ribosyl)acetamidine + L-glutamate + ADP + phosphate + H(+) [RHEA:17129]
  L-glutamine + H2O = L-glutamate + NH4(+) [RHEA:15889]
Step 2 of 2: phosphoribosylformylglycinamidine cyclo-ligase (EC 6.3.3.1). Genes: purM (B5V03_25845, A0A4V1P4X6)
  2-formamido-N(1)-(5-O-phospho-beta-D-ribosyl)acetamidine + ATP = 5-amino-1-(5-phospho-beta-D-ribosyl)imidazole + ADP + phosphate + H(+) [RHEA:23032]

Sub-pathway: 5-amino-1-(5-phospho-D-ribosyl)imidazole-4-carboxylate from 5-amino-1-(5-phospho-D-ribosyl)imidazole (N5-CAIR route)
Step 1 of 2: 5-(carboxyamino)imidazole ribonucleotide synthase (EC 6.3.4.18). Genes: purK (B5V03_36050, A0A4Q1ULE0)
  5-amino-1-(5-phospho-beta-D-ribosyl)imidazole + hydrogencarbonate + ATP = 5-carboxyamino-1-(5-phospho-D-ribosyl)imidazole + ADP + phosphate + 2 H(+) [RHEA:19317]
Step 2 of 2: 5-(carboxyamino)imidazole ribonucleotide mutase (EC 5.4.99.18). Genes: purE (B5V03_36055, A0A4Q1UK39)
  5-carboxyamino-1-(5-phospho-D-ribosyl)imidazole + H(+) = 5-amino-1-(5-phospho-D-ribosyl)imidazole-4-carboxylate [RHEA:13193]

Sub-pathway: 5-amino-1-(5-phospho-D-ribosyl)imidazole-4-carboxamide from 5-amino-1-(5-phospho-D-ribosyl)imidazole-4-carboxylate
Step 1 of 2: phosphoribosylaminoimidazolesuccinocarboxamide synthase (EC 6.3.2.6). Genes: purC (B5V03_12310, A0A4Q1VFM5), purC (B5V03_07155, A0A4Q1VHN7)
  5-amino-1-(5-phospho-D-ribosyl)imidazole-4-carboxylate + L-aspartate + ATP = (2S)-2-[5-amino-1-(5-phospho-beta-D-ribosyl)imidazole-4-carboxamido]succinate + ADP + phosphate + 2 H(+) [RHEA:22628]
Step 2 of 2: adenylosuccinate lyase (EC 4.3.2.2). Genes: B5V03_07165 (A0A4Q1VHZ6)
  (2S)-2-[5-amino-1-(5-phospho-beta-D-ribosyl)imidazole-4-carboxamido]succinate = 5-amino-1-(5-phospho-beta-D-ribosyl)imidazole-4-carboxamide + fumarate [RHEA:23920]
  N(6)-(1,2-dicarboxyethyl)-AMP = fumarate + AMP [RHEA:16853]

Sub-pathway: formate from 10-formyl-5,6,7,8-tetrahydrofolate
Step 1 of 1: formyltetrahydrofolate deformylase (EC 3.5.1.10). Genes: purU (B5V03_17045, A0A4Q1V5S3)
  (6R)-10-formyltetrahydrofolate + H2O = (6S)-5,6,7,8-tetrahydrofolate + formate + H(+) [RHEA:19833]
